A pathway in Rattus norvegicus.

Interactions (the order is not curated; it follows the arrows of the diagram):
1. Dlg4 [endoplasmic reticulum] -> Dlg4 [golgi apparatus] (promoted by Akt1)
2. Dlg4 [golgi apparatus] + cAMP -> Dlg4:Ntrk2 complex (promoted by Ntrk2)
3. Dlg4:Ntrk2 complex -> Ntrk2:Grin1:Dlg4 complex (dashed line)
4. Bdnf -> Ntrk2 (dashed line)
5. Ntrk2 -> Shc1:Sos1:Grb2:Gab2:Gab1 complex
6. Ntrk2 -> Plcg1
7. Shc1:Sos1:Grb2:Gab2:Gab1 complex -> (Nras, KRAS, AABR07039356.1 (Hrasl1))
8. (Nras, KRAS, AABR07039356.1 (Hrasl1)) -> Braf
9. (Nras, KRAS, AABR07039356.1 (Hrasl1)) -> Pik3cg
10. Braf -> Map2k1
11. Map2k1 -> Mapk1
12. Mapk1 -> Mnk1
13. Mapk1 -> Rps6ka1
14. Mnk1 -> Eif4ebp1 (dashed line)
15. Eif4ebp1 drives transcription or translation of (Arc, Homer1, Eef2k, Bdnf)
16. Rps6ka1 -> Creb1
17. Creb1 drives transcription or translation of (Arc, Homer1, Eef2k, Bdnf)
18. Pik3cg -> Akt1
19. Akt1 -| Tsc1:Tsc2 complex
20. Tsc1:Tsc2 complex -| Rheb
21. Rheb -> Mtor
22. Mtor -> Eif4ebp1
23. Mtor -> Rps6kb1
24. Plcg1 -> DAG
25. Plcg1 -> IP3
26. DAG -> PKC
27. PKC -> TRPC6:Trpc3 complex
28. TRPC6:Trpc3 complex -> Ca²⁺
29. Ca²⁺ -> Bdnf (dashed line)
30. Ca²⁺ -> Adcy1
31. Adcy1 -> cAMP
32. cAMP -> Creb1
33. IP3 -> endoplasmic reticulum
34. endoplasmic reticulum -> Ca²⁺

Genes and proteins (32): Eif4ebp1, Map2k1, Dlg4, Tsc1, Creb1, Shc1, Sos1, Trpc6, Grb2, Nras, Tsc2, Bdnf, Rheb, Plcg1, Rps6kb1, Arc, Gab2, Pik3cg, Akt1, Homer1, Braf, Mapk1, Eef2k, Rps6ka1, Mtor, Gab1, Trpc3, Ntrk2, Adcy1, Grin1, Kras, Hrasl1

Metabolites: DAG, cAMP, Ca²⁺, IP3

Pathway name: BDNF-TrkB signaling
Rattus norvegicus pathway, WikiPathways WP3676
This pathway was inferred from Homo sapiens pathway WP3676.gpml (WP3676_r139783) with a 92.0% conversion rate.
Classified as: signaling pathway; neuron; brain-derived neurotrophic factor signaling pathway

Brain-derived neurotrophic factor (BDNF) is an important neurotrophin for the regulation of synaptic activity. BDNF-TrkB signaling, TrkB being the receptor of BDNF, is involved in transcription, translation, and trafficking of proteins in the various stages of synaptic development and evidence indicates that it also plays a significant role in synaptic plasticity, the ability of synapses to strengthen or weaken over time. Synaptic plasticity has been associated with learning and memory development. These functions are carried out through three pathways: mitogen-activated protein kinase (MAPK), phospholipase CG (PLC/PLCG), and phosphatidylinositol 3-kinase (PI3K). Pi3K and MAPK have crucial roles in the protein translation and transport caused by synaptic activity. PLCG regulates intracellular levels of Ca²⁺, which drives gene transcription through cyclic AMP. Evidence strongly indicates that abnormal levels of BDNF leads to significant developmental and neurodegenerative diseases by disrupting neural development and function. An understanding of how the BDNF-TrkB pathway regulates synaptic activity and plasticity is essential to an understanding of how we can effectively treat genetic disruptions of this pathway that lead to terrible neurodevelopmental diseases.

Proteins on this pathway have targeted assays available via the CPTAC Assay Portal.

Diagram labels: Synapse; Golgi; (and transport of other synaptic proteins); Neuron
Notes on components:
- DAG: diacylglycerol
- IP3: Inositol 1, 4, 5- triphosphate
- PKC: protein kinase C
References:
- Yoshii A et al. (2010) Postsynaptic BDNF-TrkB signaling in synapse maturation, plasticity, and disease. Dev Neurobiol. PMID 20186705